Lysine metabolism in Legionella anisa FDAARGOS 200
Subsystem of EMBL GEMs Legionella anisa FDAARGOS 200, a genome-scale metabolic model of Legionella anisa FDAARGOS 200. It holds 16 reactions and 10 genes.
The model file names no subsystems; reactions are grouped by the subsystem or pathway that their identifiers have in BiGG, VMH, KEGG or MetaCyc, so a group may be only a fragment of its pathway.

- L-Lysine + O2 → CO2 + H+ + H2O + 5-Aminopentanamide in the cytosol. Lysine oxygenase (EC 1.13.12.2), no gene assigned.
- H2O + 5-Aminopentanamide → 5-Aminopentanoate + Ammonia in the cytosol. APENTAMAH (EC 3.5.1.30), no gene assigned.
- 2-Oxoglutarate + 5-Aminopentanoate ⇌ L-Glutamate + 5-Oxopentanoate in the cytosol. 5-aminopentanoate:2-oxoglutarate aminotransferase (EC 2.6.1.48), encoded by gabT.
- L-Glutamate + 2 Oxoadipate ⇌ 2-Oxoglutarate + L 2 Aminoadipate in the cytosol. 2 aminoadipate transaminase (EC 2.6.1.39), no gene assigned.
- H2O + NAD+ + 5-Oxopentanoate → 2 H+ + NADH + Glutarate in the cytosol. Glutarate-semialdehyde:NAD+ oxidoreductase (EC 1.2.1.20), encoded by DLD14_RS10325 or DLD14_RS09170 or DLD14_RS13810 or DLD14_RS18140.
- ATP + CoA + Glutarate → ADP + Phosphate + Glutaryl-CoA in the cytosol. Glutaryl-CoA synthetase (EC 6.2.1.6), encoded by sucD.
- FAD + H+ + Glutaryl-CoA → Crotonoyl-CoA + CO2 + FADH2 in the cytosol. Glutaryl-CoA dehydrogenase (citosol) (EC 1.3.99.7), encoded by DLD14_RS05730.
- L-Lysine ⇌ D-Lysine in the cytosol. Lysine racemase (EC 5.1.1.9), no gene assigned.
- Pyruvate + D-Lysine ⇌ D-Alanine + 6-Amino-2-oxohexanoate in the cytosol. D Lysinepyruvate aminotransferase, no gene assigned.
- 6-Amino-2-oxohexanoate ⇌ H2O + Delta1-Piperideine-2-carboxylate in the cytosol. PPD2CSPp spontaneous cyclization reaction, no gene assigned.
- H+ + NADPH + Delta1-Piperideine-2-carboxylate → NADP+ + L-Pipecolate in the cytosol. L PipecolateNADP 2 oxidoreductase (EC 1.5.1.21), no gene assigned.
- O2 + L-Pipecolate → H+ + Hydrogen peroxide + 2,3,4,5-Tetrahydropyridine-2-carboxylate in the cytosol. L Pipecolateoxygen 1 6 oxidoreductase (EC 1.5.3.7), no gene assigned.
- H+ + H2O + 2,3,4,5-Tetrahydropyridine-2-carboxylate ⇌ L 2 Aminoadipate 6 semialdehyde in the cytosol. AAPSAS (EC 1.2.1.31, 1.4.1.18), no gene assigned.
- H2O + NAD+ + L 2 Aminoadipate 6 semialdehyde → 2 H+ + NADH + L 2 Aminoadipate in the cytosol. L-aminoadipate-semialdehyde dehydrogenase (NADH) (EC 1.2.1.31), encoded by amaB.
- H+ + 2 Oxoadipate + Lipoamide → CO2 + S-Glutaryldihydrolipoamide in the cytosol. 2 Oxoadipatelipoamde 2 oxidoreductase decarboxylating and acceptor succinylating (EC 1.2.4.2), encoded by odhB.
- CoA + S-Glutaryldihydrolipoamide → Dihydrolipoamide + Glutaryl-CoA in the cytosol. Glutaryl CoAdihydrolipoamide S succinyltransferase (EC 2.3.1.61), encoded by WP_058388492.1.

Genes: amaB, gabT, sucD, WP_058388492.1, DLD14_RS05730, odhB, DLD14_RS10325, DLD14_RS09170, DLD14_RS13810, DLD14_RS18140